7-cyano-7-deazaguanine biosynthesis in Micromonospora phaseoli

Class: Purine metabolism. Proteins placed by automatic annotation (unreviewed entries).

Member: 6-carboxytetrahydropterin synthase (EC 4.1.2.50). Genes: SAMN05443287_102155 (A0A1H6UKD5)
  7,8-dihydroneopterin 3'-triphosphate + H2O = 6-carboxy-5,6,7,8-tetrahydropterin + triphosphate + acetaldehyde + 2 H(+) [RHEA:27966]
